Organism: Thermotoga maritima MSB8, genome GCF_000008545.1 (Thermotogota); 5 of 12 orthologous groups of one pathway present.

- RlmH, 23S rRNA pseudoU1915 N3-methylase RlmH (COG1576; EC 2.1.1.177): TM_RS04320 (WP_004080783.1, 151 aa)
  pseudouridine(1915) in 23S rRNA + S-adenosyl-L-methionine = N(3)-methylpseudouridine(1915) in 23S rRNA + S-adenosyl-L-homocysteine + H(+)
- RlmK, 23S rRNA G2069 N7-methylase RlmK or C1962 C5-methylase RlmI (COG1092; EC 2.1.1.264): TM_RS08635 (WP_004082213.1, 391 aa)
  guanosine(2069) in 23S rRNA + S-adenosyl-L-methionine = N(2)-methylguanosine(2069) in 23S rRNA + S-adenosyl-L-homocysteine + H(+)
- RlmN, 23S rRNA A2503 and tRNA A37 adenine C2-methylase RlmN (COG0820; EC 2.1.1.192): TM_RS00655 (WP_008194003.1, 311 aa), TM_RS08725 (WP_004082231.1, 343 aa)
  (1) adenosine(2503) in 23S rRNA + 2 reduced [2Fe-2S]-[ferredoxin] + 2 S-adenosyl-L-methionine = 2-methyladenosine(2503) in 23S rRNA + 5'-deoxyadenosine + L-methionine + 2 oxidized [2Fe-2S]-[ferredoxin] + S-adenosyl-L-homocysteine. (2) adenosine(37) in tRNA + 2 reduced [2Fe-2S]-[ferredoxin] + 2 S-adenosyl-L-methionine = 2-methyladenosine(37) in tRNA + 5'-deoxyadenosine + L-methionine + 2 oxidized [2Fe-2S]-[ferredoxin] + S-adenosyl-L-homocysteine
- RluA, 23S rRNA- or tRNA-specific pseudouridine synthase RluA (COG0564; EC 5.4.99.28;EC 5.4.99.29): TM_RS02365 (WP_231556608.1, 293 aa), TM_RS04805 (WP_004080622.1, 304 aa)
  uridine(32) in tRNA = pseudouridine(32) in tRNA; uridine(746) in 23S rRNA = pseudouridine(746) in 23S rRNA
- MrnC, 23S rRNA maturation mini-RNase III (COG1939; EC 3.1.26.-): TM_RS08850 (WP_004082263.1, 140 aa)
Not found in this genome: RlmE (COG0293), RlmF (COG3129), RlmJ (COG2961), RlmL (COG0116), RlmM (COG2933), RlhA (COG0826), YhaM (COG3481)

Pathway or system: 23S rRNA modification.
